Pathway: Viral life cycle - HIV-1 - Burkholderia seminalis
KEGG pathway bsem03250
Organism: Burkholderia seminalis (Prokaryotes > Bacteria > Betaproteobacteria > Burkholderia)
Projected from a reference pathway through KEGG orthologs, so not all of it need apply to this organism.
Class: Genetic Information Processing > Information processing in viruses

## Genes
  WJ12_10495: peptidylprolyl isomerase [K03767; EC 5.2.1.8]
